Fatty acid metabolism in Jatropha curcas

Class: Lipid metabolism. Proteins placed by automatic annotation (unreviewed entries).

Member: long-chain-fatty-acid--CoA ligase (EC 6.2.1.3). Genes: JCGZ_23346 (A0A067JL07), JCGZ_20456 (A0A067JZ80), JCGZ_14059 (A0A067JZT8), JCGZ_02148 (A0A067L6M4), JCGZ_10037 (A0A067LCT0)
  a long-chain fatty acid + ATP + CoA = a long-chain fatty acyl-CoA + AMP + diphosphate [RHEA:15421]
Other members. Genes: JCGZ_18080 (E6NU41), Q4JIJ4, JCGZ_25233 (A0A067L3P4), JCGZ_00861 (A0A067L4T9), JCGZ_05701 (A0A067LJ27), SAD (A0A0B5EFS4)
